Organism: Helianthus annuus
Source: MapMan bin assignment (PLAZA 5.0)

E2 ubiquitin-conjugating protein (2):
HanXRQChr10g0279271, HanXRQChr12g0379851

E3 ubiquitin ligase (5):
HanXRQChr15g0465911, HanXRQChr14g0453191, HanXRQChr10g0284511, HanXRQChr02g0052801, HanXRQChr06g0163821

MapMan bin: Nutrient uptake > phosphorus assimilation > phosphate homeostasis
Identifier: 25.3.3
Parent bin: Nutrient uptake > phosphorus assimilation
Child terms with annotated genes: Nutrient uptake > phosphorus assimilation > phosphate homeostasis > E2 ubiquitin-conjugating protein (PHO2) (2); Nutrient uptake > phosphorus assimilation > phosphate homeostasis > E3 ubiquitin ligase (NLA) (5)
